EMBL GEMs Desulfopila aestuarii DSM 18488: Amino Acid Metabolism
Organism: Desulfopila aestuarii DSM 18488
13 reactions and 14 genes.
The model file names no subsystems; reactions are grouped by the subsystem or pathway that their identifiers have in BiGG, VMH, KEGG or MetaCyc, so a group may be only a fragment of its pathway.

1. L-alanine dehydrogenase (ALAD_L), EC 1.4.1.1
   L-Alanine + H2O + NAD+ → H+ + NADH + Ammonium + Pyruvate  (cytosol)
   Genes: WP_073613116.1 or WP_073614675.1

2. Citramalate synthase (CITMS)
   Acetyl-CoA + H2O + Pyruvate → CoA + H+ + Citramalate  (cytosol)
   Genes: WP_073614039.1

3. Citramalate dehydratase (CITCIa)
   Citramalate ⇌ H2O + Citraconate  (cytosol)
   Genes: WP_073614747.1 and WP_073614748.1

4. 3-methylmalate hydratase (CITCIb), EC 4.2.1.35
   H2O + Citraconate ⇌ D-erythro-3-Methylmalate  (cytosol)
   Genes: WP_073614747.1 and WP_073614748.1

5. 3-methylmalate dehydrogenase (3MMD), EC 1.1.1
   NAD+ + D-erythro-3-Methylmalate → H+ + NADH + 2-methyl-3-oxosuccinate  (cytosol)
   Genes: WP_073613760.1

6. 2-methyl-3-oxosuccinate decarboxylation (MOSDC), EC 4.1.1.3
   H+ + 2-methyl-3-oxosuccinate → 2-Oxobutanoate + CO2  (cytosol)
   Genes: none (spontaneous)

7. Carboxyspermidine dehydrogenase (CSPMDDH), EC 1.5.1.43
   L-Aspartate 4-semialdehyde + H+ + NADPH + Putrescine → H2O + NADP+ + Carboxyspermidine  (cytosol)
   Genes: WP_073611570.1

8. Carboxynorspermidine decarboxylase (CSPMDDC), EC 4.1.1.96
   H+ + Carboxyspermidine → CO2 + Spermidine  (cytosol)
   Genes: WP_073611734.1

9. LL-diaminopimelate aminotransferase (LDAPAT), EC 2.6.1.83
   LL-2,6-Diaminoheptanedioate + 2-Oxoglutarate → L-Glutamate + H+ + H2O + 2,3,4,5-Tetrahydrodipicolinate  (cytosol)
   Genes: WP_073612423.1

10. Ornithine transacetylase (ORNTAC), EC 2.3.1.35
   N2-Acetyl-L-ornithine + L-Glutamate ⇌ N-Acetyl-L-glutamate + Ornithine  (cytosol)
   Genes: WP_073612797.1 or WP_073614971.1

11. Phenylacetate-CoA ligase (hydroxyphenylacetate) (PACCOAL2), EC 6.2.1.-
   ATP + CoA + 4-Hydroxyphenylacetate → AMP + Diphosphate + 4 Hydroxyphenylacetyl CoA C29H42N7O18P3S  (cytosol)
   Genes: WP_073615657.1 or WP_073615658.1

12. Phenylacetate-CoA ligase (indoleacetate) (PACCOAL3)
   ATP + CoA + Indole 3 acetate → AMP + Diphosphate + S-2-(indol-3-yl)acetyl-CoA  (cytosol)
   Genes: WP_073615657.1 or WP_073615658.1

13. Phosphoserine:homoserine phosphotransferase (STPT1)
   L-Homoserine + O-Phospho-L-serine → O-Phospho-L-homoserine + L-Serine  (cytosol)
   Genes: WP_073612762.1

Genes: WP_073613760.1, WP_073613116.1, WP_073614675.1, WP_073614747.1, WP_073614748.1, WP_073614039.1, WP_073611734.1, WP_073611570.1, WP_073612423.1, WP_073612797.1, WP_073614971.1, WP_073615657.1, WP_073615658.1, WP_073612762.1